Organism: Sequoiadendron giganteum
Source: MapMan bin assignment (PLAZA 5.0)

Genes assigned to this bin (1):
- SEGI_06643

MapMan bin: RNA biosynthesis > DNA-dependent RNA polymerase (Pol) complexes > Pol V catalytic components > subunit 2
Identifier: 15.1.5.2
Parent bin: RNA biosynthesis > DNA-dependent RNA polymerase (Pol) complexes > Pol V catalytic components
